phaeogem Chordaria linearis: L-arginine biosynthesis IV (archaebacteria)
Organism: Chordaria linearis
4 reactions and 9 genes.

- 2 ATP + L-glutamine + hydrogencarbonate + H2O → L-glutamate + carbamoyl phosphate + 2 ADP + phosphate + 2 H+ in the cytosol. Carbon-dioxide:L-glutamine amido-ligase (ADP-forming,, encoded by (C_linearis_contig24_6071_1) or (C_linearis_contig2_4762_1) or (C_linearis_contig7_14622_1) or (C_linearis_contig34_8858_1) or (C_linearis_contig67_14033_1).
- L-ornithine + carbamoyl phosphate ⇌ H+ + L-citrulline + phosphate in the cytosol. Carbamoyl-phosphate:L-ornithine carbamoyltransferase, encoded by (C_linearis_contig5_11637_1) or (C_linearis_contig1_168_1).
- L-aspartate + L-citrulline + ATP → H+ + L-arginino-succinate + diphosphate + AMP in the cytosol. L-Citrulline:L-aspartate ligase (AMP-forming), encoded by C_linearis_contig112_1534_1.
- L-arginino-succinate ⇌ L-arginine + fumarate in the cytosol. N-(L-Argininosuccinate) arginie-lyase, encoded by C_linearis_contig15_3060_1.

Genes: C_linearis_contig15_3060_1, C_linearis_contig112_1534_1, C_linearis_contig24_6071_1, C_linearis_contig2_4762_1, C_linearis_contig7_14622_1, C_linearis_contig34_8858_1, C_linearis_contig67_14033_1, C_linearis_contig5_11637_1, C_linearis_contig1_168_1